Organism: Amphiprion percula. Proteins placed by automatic annotation (unreviewed entries).

Member: succinate-semialdehyde dehydrogenase (NAD(+)) (EC 1.2.1.24); succinate-semialdehyde dehydrogenase [NAD(P)(+)] (EC 1.2.1.16). Genes: ENSAPEG00000020694.1 (A0A3P8TVP0)
  succinate semialdehyde + NAD(+) + H2O = succinate + NADH + 2 H(+) [RHEA:13217]

Pathway: 4-aminobutanoate degradation (amino-acid degradation) in Amphiprion percula.
